Glutathione metabolism in Erythrobacter insulae

Class: Sulfur metabolism. Proteins placed by automatic annotation (unreviewed entries).

Member: gamma-glutamyltransferase (EC 2.3.2.2); glutathione gamma-glutamate hydrolase (EC 3.4.19.13). Genes: ggt (FGU71_05310, A0A547PB14)
  an N-terminal (5-L-glutamyl)-[peptide] + an alpha-amino acid = 5-L-glutamyl amino acid + an N-terminal L-alpha-aminoacyl-[peptide] [RHEA:23904]
  glutathione + H2O = L-cysteinylglycine + L-glutamate [RHEA:28807]
  an S-substituted glutathione + H2O = an S-substituted L-cysteinylglycine + L-glutamate [RHEA:59468]
